Pathway: Two-component system - Ilumatobacter coccineus
KEGG pathway aym02020
Organism: Ilumatobacter coccineus (Prokaryotes > Bacteria > Actinomycetota > Ilumatobacter)
Derived from the reference map by orthology, which does not show that the pathway is active here.
Only part of this genome's gene assignments is listed here.
Class: Environmental Information Processing > Signal transduction

[Interactions and regulation (reference wiring, genes placed by orthology)]
* Orthophosphate is linked to phoR (relation type not given).
* phoR activates phoP by phosphorylation.
* phoP induces expression of pstS and phoR.
* glnD activates glnK.

[Genes]
* YM304_01800: putative acetyl-CoA acyltransferase [K00626; EC 2.3.1.9]
* YM304_10530: hypothetical protein [K00626; EC 2.3.1.9]
* YM304_12210: putative lipid-transfer protein [K00626; EC 2.3.1.9]
* YM304_13480: putative acetyl-CoA acyltransferase [K00626; EC 2.3.1.9]
* YM304_15410: putative acetyl-CoA acyltransferase [K00626; EC 2.3.1.9]
* YM304_32270: putative lipid-transfer protein [K00626; EC 2.3.1.9]
* YM304_37130: putative acetyl-CoA acetyltransferase [K00626; EC 2.3.1.9]
* glnD (YM304_04990): [protein-PII] uridylyltransferase [K00990; EC 2.7.7.59]
* phoD (YM304_30630): alkaline phosphatase D [K01113; EC 3.1.3.1]
* glsA (YM304_31950): glutaminase [K01425; EC 3.5.1.2]
* glnII (YM304_38330): glutamine synthetase II [K01915; EC 6.3.1.2]
* glnA (YM304_38340): glutamine synthetase I [K01915; EC 6.3.1.2]
* pstS (YM304_07690): phosphate transport system substrate-binding protein [K02040]
* gspE (YM304_01340): pilus assembly protein CpaF [K02283; EC 7.4.2.8]
* gspE (YM304_03610): pilus assembly protein CpaF [K02283; EC 7.4.2.8]
* dnaA (YM304_00010): chromosomal replication initiator protein [K02313]
* glnK (YM304_10080): nitrogen regulatory protein P-II 1 [K04751]
* glnK (YM304_10100): nitrogen regulatory protein P-II 1 [K04751]
* phoR (YM304_07740): two-component system, OmpR family, sensor histidine kinase SenX3 [K07768; EC 2.7.13.3]
* phoP (YM304_07750): two-component system, OmpR family, response regulator RegX3 [K07776]
* YM304_38290: hypothetical protein [K09813]
* YM304_04640: putative Crp family transcriptional regulator [K10914]
* YM304_36350: putative transcriptional regulator [K10914]
